Menaquinone biosynthesis in Mongoliitalea daihaiensis X100-76

Genome GCF_021596945.1 (Bacteroidota); 7 of 12 orthologous groups present.

- MenF, Isochorismate synthase (COG1169; EC 5.4.4.2): IPZ59_RS10245 (WP_236135950.1, 404 aa)
  chorismate = isochorismate
- MenD, 2-succinyl-5-enolpyruvyl-6-hydroxy-3-cyclohexene-1-carboxylate synthase (COG1165; EC 2.2.1.9): IPZ59_RS10240 (WP_236135949.1, 560 aa)
  isochorismate + 2-oxoglutarate + H(+) = 5-enolpyruvoyl-6-hydroxy-2-succinyl-cyclohex-3-ene-1-carboxylate + CO2
- MenH, 2-succinyl-6-hydroxy-2,4-cyclohexadiene-1-carboxylate synthase (COG0596; EC 4.2.99.20): IPZ59_RS00230 (WP_236137885.1, 283 aa), IPZ59_RS01395 (WP_236138101.1, 334 aa), IPZ59_RS06455 (WP_262912261.1, 253 aa), IPZ59_RS07375 (WP_236139228.1, 267 aa), IPZ59_RS07680 (WP_236139285.1, 253 aa), IPZ59_RS07715 (WP_236139783.1, 269 aa), IPZ59_RS08425 (WP_236139424.1, 348 aa), IPZ59_RS11810 (WP_236136252.1, 266 aa), IPZ59_RS14120 (WP_236136691.1, 54 aa), IPZ59_RS15540 (WP_236136962.1, 361 aa), IPZ59_RS17395 (WP_236137321.1, 307 aa), IPZ59_RS17405 (WP_236137323.1, 277 aa), IPZ59_RS19475 (WP_236137709.1, 261 aa)
  5-enolpyruvoyl-6-hydroxy-2-succinyl-cyclohex-3-ene-1-carboxylate = (1R,6R)-6-hydroxy-2-succinyl-cyclohexa-2,4-diene-1-carboxylate + pyruvate
- MenE/FadK, O-succinylbenzoic acid-CoA ligase (COG0318; EC 6.2.1.26): IPZ59_RS15000 (WP_236136858.1, 558 aa), IPZ59_RS17520 (WP_236137342.1, 359 aa)
  2-succinylbenzoate + ATP + CoA = 2-succinylbenzoyl-CoA + AMP + diphosphate
- MenB, 1,4-dihydroxy-2-naphthoyl-CoA synthase (COG0447; EC 4.1.3.36): IPZ59_RS17515 (WP_236137341.1, 279 aa)
  2-succinylbenzoyl-CoA + H(+) = 1,4-dihydroxy-2-naphthoyl-CoA + H2O
- FadM, 1,4-dihydroxy-2-naphthoyl-CoA hydrolase (COG0824; EC 3.1.2.28): IPZ59_RS08845 (WP_236139497.1, 148 aa), IPZ59_RS12490 (WP_236136382.1, 135 aa), IPZ59_RS14975 (WP_236136853.1, 171 aa)
  1,4-dihydroxy-2-naphthoyl-CoA + H2O = 1,4-dihydroxy-2-naphthoate + CoA + H(+)
- MenA, 1,4-dihydroxy-2-naphthoate polyprenyltransferase (COG1575; EC 2.5.1.74): IPZ59_RS11455 (WP_236139805.1, 304 aa)
  an all-trans-polyprenyl diphosphate + 1,4-dihydroxy-2-naphthoate + H(+) = a 2-demethylmenaquinol + CO2 + diphosphate
Not found in this genome: MenC (COG1441), MqnA (COG1427), Add (COG1816), MtnN (COG0775), MqnD (COG2107)
